IRAK2 mediated activation of TAK1 complex upon TLR7/8 or 9 stimulation

Organism: Drosophila melanogaster
Source: Reactome R-DME-975163

Inferred computationally, by protein orthology, from the curated human pathway; names of forms and residue numbers follow that pathway's proteins.

References, PMID: 16831874, 17878161, 12140561

Parent pathway: TRAF6 mediated induction of NFkB and MAP kinases upon TLR7/8 or 9 activation

Steps in order:

Step 1: IRAK2 induces TRAF6 oligomerization initiated from endosomal compartments
2 TRAF6 [cytosol] + TRAF6:p-IRAK2 [endosome membrane] → p-IRAK2:oligo-TRAF6 [endosome membrane]
Where:
  TRAF6:p-IRAK2 = complex of TRAF6, p-IRAK2 (pll)
  p-IRAK2 (pll): with phosphorylated residue
  p-IRAK2:oligo-TRAF6 = complex of 2 TRAF6, TRAF6:p-IRAK2
References, PMID: 17878161
Next: step 2

Step 2: Auto ubiquitination of oligo-TRAF6 bound to p-IRAK2 at endosome membrane
9 ubiquitin [cytosol] + p-IRAK2:oligo-TRAF6 [endosome membrane] → p-IRAK2:K63-linked pUb oligo-TRAF6 [endosome membrane]
Catalyst: p-IRAK2:oligo-TRAF6 [endosome membrane], ubiquitin-protein transferase activity (active unit: TRAF6) (EC 6.3.2.19)
Where:
  ubiquitin = any of UBI-P63E 12 (RpL40), Ubi-p5E(1-76), UBI-P63E 1, UBI-P63E 2, UBI-P63E 3, UBI-P63E 11 (RpS27A), RpS27A(77-152)
  p-IRAK2:K63-linked pUb oligo-TRAF6 = complex of 3 K63polyUb-TRAF6, p-IRAK2 (pll)
  K63polyUb-TRAF6: with ubiquitinylated lysine at 124
References, PMID: 17135271
Next: step 3

Step 3: Activated TRAF6 synthesizes unanchored polyubiquitin chains upon TLR stimulation
ubiquitin → K63polyUb
Takes place in: cytosol
Catalyst: p-IRAK2:K63-linked pUb oligo-TRAF6 [endosome membrane], ubiquitin-protein transferase activity (active unit: TRAF6) (EC 6.3.2.19)
References, PMID: 19675569

Members (6): RpL40, RpS27A, Traf6, Ubi-p5E, Ubi-p63E, pll